Organism: Sulfitobacter donghicola DSW-25 = KCTC 12864 = JCM 14565. Proteins placed by automatic annotation (unreviewed entries).

Sub-pathway: L-alanine and anthranilate from L-kynurenine
Step 1 of 1: kynureninase (EC 3.7.1.3). Genes: DSW25_12040 (A0A073IGP2)
  L-kynurenine + H2O = anthranilate + L-alanine + H(+) [RHEA:16813]
  3-hydroxy-L-kynurenine + H2O = 3-hydroxyanthranilate + L-alanine + H(+) [RHEA:25143]

Pathway: L-kynurenine degradation (amino-acid degradation) in Sulfitobacter donghicola DSW-25 = KCTC 12864 = JCM 14565.
